Sulfur metabolism - Ruminococcus gauvreauii
KEGG pathway rgv00920
Organism: Ruminococcus gauvreauii (Prokaryotes > Bacteria > Clostridia > Ruminococcus)
Genes are placed on KEGG's reference pathway by orthology. The organism may not use every step.
Class: Metabolism > Energy metabolism

Sulfur is an essential element for life and the metabolism of organic sulfur compounds plays an important role in the global sulfur cycle. Sulfur occurs in various oxidation states ranging from +6 in sulfate to -2 in sulfide (H2S). Sulfate reduction can occur in both an energy consuming assimilatory pathway and an energy producing dissimilatory pathway. The assimilatory pathway, which is found in a wide range of organisms, produces reduced sulfur compounds for the biosynthesis of S-containing amino acids and does not lead to direct excretion of sulfide. In the dissimilatory pathway, which is restricted to obligatory anaerobic bacterial and archaeal lineages, sulfate (or sulfur) is the terminal electron acceptor of the respiratory chain producing large quantities of inorganic sulfide. Both pathways start from the activation of sulfate by reaction with ATP to form adenylyl sulfate (APS). In the assimilatory pathway APS is converted to 3'-phosphoadenylyl sulfate (PAPS) and then reduced to sulfite, and sulfite is further reduced to sulfide by the assimilatory sulfite reductase. In the dissimilatory pathway APS is directly reduced to sulfite, and sulfite is further reduced to sulfide by the dissimilatory sulfite reductase. The capacity for oxidation of sulfur is quite widespread among bacteria and archaea, comprising phototrophs and chemolithoautotrophs. The SOX (sulfur-oxidation) system is a well-known sulfur oxidation pathway and is found in both photosynthetic and non-photosynthetic sulfur-oxidizing bacteria. Green sulfur bacteria and purple sulfur bacteria carry out anoxygenic photosynthesis with reduced sulfur compounds such as sulfide and elemental sulfur, as well as thiosulfate (in some species with the SOX system), as the electron donor for photoautotrophic growth. In some chemolithoautotrophic sulfur oxidizers (such as Thiobacillus denitrificans), it has been suggested that dissimilatory sulfur reduction enzymes operate in the reverse direction, forming a sulfur oxidation pathway from sulfite to APS and then to sulfate.

Cysteine biosynthesis, serine => cysteine (module M00021, complete in this genome)
1. L-Serine => O-Acetyl-L-serine. L-Serine + Acetyl-CoA <=> O-Acetyl-L-serine + CoA (R00586, EC 2.3.1.30). Catalysed by serine O-acetyltransferase: NQ502_04695.
2. O-Acetyl-L-serine + Hydrogen sulfide => L-Cysteine. O-Acetyl-L-serine + Hydrogen sulfide <=> L-Cysteine + Acetate (R00897, EC 2.5.1.47). Catalysed by cysteine synthase: cysK (NQ502_04915), cysK (NQ502_15290).

Further reactions
* L-Homoserine => O-Succinyl-L-homoserine. Succinyl-CoA + L-Homoserine <=> CoA + O-Succinyl-L-homoserine (R01777, EC 2.3.1.46). Catalysed by homoserine O-succinyltransferase/O-acetyltransferase: metA (NQ502_15965).

Other genes on the map
* NQ502_05705: ABC transporter ATP-binding protein [K15555; EC 7.6.2.14]
* NQ502_08100: ABC transporter ATP-binding protein [K15555; EC 7.6.2.14]

Modules complete in this genome
* Cysteine biosynthesis, serine => cysteine (M00021)
